phytochelatins biosynthesis

Organism: Manihot esculenta
Source: CassavaCyc table of unknown date (computationally predicted pathway/genome database)

Reactions in order:
1. a phytochelatin + glutathione => a phytochelatin + glycine (EC 2.3.2.15; 2.3.2.15-RXN)
   enzyme: glutathione gamma-glutamylcysteinyltransferase, encoded by Manes.03G029500, Manes.13G036600, Manes.13G036700, Manes.16G106400

Genes (4): Manes.03G029500, Manes.13G036600, Manes.13G036700, Manes.16G106400

Identifier: PWY-6745
Synonyms: biosynthesis of heavy metal-binding ligands
Pathway class: Detoxification
Evidence in the reference record: computational

Summary (from the reference record of this pathway):
Phytochelatins are oligomers of glutathione that function as metal chelators and are vital for heavy metal detoxification by organisms [PMID 19224399]. They are widely distributed among living organisms including fungi, algae, nematodes and higher plants. Phytochelatins are formed by the action of the enzyme phytochelatin synthase [PMID 21369921]. The enzyme mechanism has been studied in detail and it appears that the substrate is glutathione molecules with blocked thiol groups. Increase in the amount of heavy metals leads to glutathione being blocked, which in turn results in increased phytochelatin synthase activity in the cells [PMID 19067014, 19017114]. In higher plants the phytochelatins are transported to the vacuoles for the sequestering of metal ions away from proteins in the cytosol.
